Organism: Candidatus Sneabacter namystus. Proteins placed by automatic annotation (unreviewed entries).

Sub-pathway: (S)-tetrahydrodipicolinate from L-aspartate
Step 1 of 4: aspartate kinase (EC 2.7.2.4). Genes: FZC37_01395 (A0A5C0UIH3)
  L-aspartate + ATP = 4-phospho-L-aspartate + ADP [RHEA:23776]
Step 3 of 4: 4-hydroxy-tetrahydrodipicolinate synthase (EC 4.3.3.7). Genes: dapA (FZC37_01305, A0A5C0UJ85)
  L-aspartate 4-semialdehyde + pyruvate = (2S,4S)-4-hydroxy-2,3,4,5-tetrahydrodipicolinate + H2O + H(+) [RHEA:34171]
Step 4 of 4: 4-hydroxy-tetrahydrodipicolinate reductase (EC 1.17.1.8). Genes: dapB (FZC37_00780, A0A5C0UKU2)
  (S)-2,3,4,5-tetrahydrodipicolinate + NADP(+) + H2O = (2S,4S)-4-hydroxy-2,3,4,5-tetrahydrodipicolinate + NADPH + H(+) [RHEA:35331]
  (S)-2,3,4,5-tetrahydrodipicolinate + NAD(+) + H2O = (2S,4S)-4-hydroxy-2,3,4,5-tetrahydrodipicolinate + NADH + H(+) [RHEA:35323]

Sub-pathway: LL-2,6-diaminopimelate from (S)-tetrahydrodipicolinate (succinylase route)
Step 3 of 3: succinyl-diaminopimelate desuccinylase (EC 3.5.1.18). Genes: dapE (FZC37_00345, A0A5C0UKL1)
  N-succinyl-(2S,6S)-2,6-diaminopimelate + H2O = (2S,6S)-2,6-diaminopimelate + succinate [RHEA:22608]

Sub-pathway: DL-2,6-diaminopimelate from LL-2,6-diaminopimelate
Step 1 of 1: diaminopimelate epimerase (EC 5.1.1.7). Genes: dapF (FZC37_00835, A0A5C0UH66)
  (2S,6S)-2,6-diaminopimelate = meso-2,6-diaminopimelate [RHEA:15393]

Pathway: L-lysine biosynthesis via DAP pathway (amino-acid biosynthesis) in Candidatus Sneabacter namystus.
